Iron-sulfur cluster biosynthesis in Acinetobacter calcoaceticus

Class: Cofactor biosynthesis. Proteins placed by automatic annotation (unreviewed entries).

Member: cysteine desulfurase (EC 2.8.1.7). Genes: iscS (EC844_105117, A0A4R1Y7X3)
  (sulfur carrier)-H + L-cysteine = (sulfur carrier)-SH + L-alanine [RHEA:43892]
